# Novobiocin biosynthesis - Pseudomonas zeae
KEGG pathway pze00401
Organism: Pseudomonas zeae (Prokaryotes > Bacteria > other Gammaproteobacteria > Pseudomonas)
Projected from a reference pathway through KEGG orthologs, so not all of it need apply to this organism.
Class: Metabolism > Biosynthesis of other secondary metabolites

[Reactions]
* L-Tyrosine <=> 3-(4-Hydroxyphenyl)pyruvate. L-Tyrosine + 2-Oxoglutarate <=> 3-(4-Hydroxyphenyl)pyruvate + L-Glutamate (R00734, EC 2.6.1.1, 2.6.1.57, 2.6.1.9). Catalysed by aspartate aminotransferase: HU754_009040; histidinol-phosphate aminotransferase: hisC (HU754_005815), hisC (HU754_021545); aromatic-amino-acid transaminase: HU754_019650.
* Prephenate => 3-(4-Hydroxyphenyl)pyruvate. Prephenate + NAD+ <=> 3-(4-Hydroxyphenyl)pyruvate + CO2 + NADH + H+ (R01728, EC 1.3.1.12). Catalysed by cyclohexadieny/prephenate dehydrogenase / 3-phosphoshikimate 1-carboxyvinyltransferase: HU754_021540.
